Organism: Homo sapiens

Predicted complexes listed under this subunit:
1. OTUD4, [this subunit] [hu.MAP3]
2. BEST1, OTUD4, [this subunit] [hu.MAP3]
3. BEST1, [this subunit] [hu.MAP2, hu.MAP3]
4. BEST1, CENATAC, [this subunit] [hu.MAP3]

Subunit: ZGPAT